Solute transport > primary active transport > P-type ATPase superfamily > P1 family
Punica granatum, MapMan bin assignment (PLAZA 5.0)

Identifier: 24.1.2.1
Parent bin: Solute transport > primary active transport > P-type ATPase superfamily
Child terms with annotated genes: Solute transport > primary active transport > P-type ATPase superfamily > P1 family > P1B-type heavy metal cation-transporting ATPase (HMA) (8)

Solute transport > primary active transport > P-type ATPase superfamily > P1 family > P1B-type heavy metal cation-transporting ATPase (HMA) (8):
- PGR004G2704
- PGR031G2498
- PGR042G3206
- PGR042G3785
- PGR102G0332
- PGR119G1454
- PGR142G1489
- PGR142G2448
